Pathway: Thiamine metabolism - Kosakonia sp. MUSA4
KEGG pathway kou00730
Organism: Kosakonia sp. MUSA4 (Prokaryotes > Bacteria > Enterobacteria > Kosakonia)
The steps and any description are KEGG's general ones. This genome's genes are matched to them by orthology.
Class: Metabolism > Metabolism of cofactors and vitamins

Thiamine biosynthesis, prokaryotes, AIR (+ DXP/tyrosine) => TMP/TPP (module M00127, complete in this genome)
(1) Sulfur-carrier protein => Adenylyl-[sulfur-carrier protein]. Sulfur-carrier protein + ATP <=> Adenylyl-[sulfur-carrier protein] + Diphosphate (R07459, EC 2.7.7.73). Catalysed by sulfur carrier protein ThiS adenylyltransferase: C0557_27660.
(2) Adenylyl-[sulfur-carrier protein] => Thiocarboxy-[sulfur-carrier protein]. [Enzyme]-S-sulfanylcysteine + Adenylyl-[sulfur-carrier protein] + Reduced acceptor <=> AMP + Thiocarboxy-[sulfur-carrier protein] + [Enzyme]-cysteine + Acceptor (R07461, EC 2.8.1.4). Catalysed by tRNA uracil 4-sulfurtransferase: C0557_05105.
(3) New starting compound: L-Tyrosine => Iminoglycine. L-Tyrosine + S-Adenosyl-L-methionine + Reduced acceptor <=> Iminoglycine + 4-Cresol + 5'-Deoxyadenosine + L-Methionine + Acceptor (R10246, EC 4.1.99.19). Catalysed by 2-iminoacetate synthase: C0557_27645.
(4) 1-Deoxy-D-xylulose 5-phosphate + Iminoglycine + Thiocarboxy-[sulfur-carrier protein] => 2-[(2R,5Z)-2-Carboxy-4-methylthiazol-5(2H)-ylidene]ethyl phosphate. 1-Deoxy-D-xylulose 5-phosphate + Iminoglycine + Thiocarboxy-[sulfur-carrier protein] <=> 2-[(2R,5Z)-2-Carboxy-4-methylthiazol-5(2H)-ylidene]ethyl phosphate + Sulfur-carrier protein + 2 H2O (R10247, EC 2.8.1.10). Catalysed by thiazole synthase: C0557_27650.
(5) 2-[(2R,5Z)-2-Carboxy-4-methylthiazol-5(2H)-ylidene]ethyl phosphate => 2-(2-Carboxy-4-methylthiazol-5-yl)ethyl phosphate. Reaction R09977. No gene is listed for this step.
(6) New starting compound: Aminoimidazole ribotide => 4-Amino-2-methyl-5-(phosphooxymethyl)pyrimidine. Aminoimidazole ribotide + S-Adenosyl-L-methionine <=> 4-Amino-2-methyl-5-(phosphooxymethyl)pyrimidine + 5'-Deoxyadenosine + L-Methionine + Formate + CO (R03472, EC 4.1.99.17). Catalysed by phosphomethylpyrimidine synthase: C0557_27670.
(7) 4-Amino-2-methyl-5-(phosphooxymethyl)pyrimidine => 4-Amino-5-hydroxymethyl-2-methylpyrimidine diphosphate. ATP + 4-Amino-2-methyl-5-(phosphooxymethyl)pyrimidine <=> ADP + 4-Amino-5-hydroxymethyl-2-methylpyrimidine diphosphate (R04509, EC 2.7.4.7). Catalysed by hydroxymethylpyrimidine/phosphomethylpyrimidine kinase: thiD (C0557_16690).
(8) 4-Amino-5-hydroxymethyl-2-methylpyrimidine diphosphate + 2-(2-Carboxy-4-methylthiazol-5-yl)ethyl phosphate => Thiamin monophosphate. 4-Amino-5-hydroxymethyl-2-methylpyrimidine diphosphate + 2-(2-Carboxy-4-methylthiazol-5-yl)ethyl phosphate <=> Thiamin monophosphate + Diphosphate + CO2 (R10712, EC 2.5.1.3). Catalysed by thiamine-phosphate pyrophosphorylase: C0557_27665.
(9) Thiamin monophosphate => Thiamin diphosphate. ATP + Thiamin monophosphate <=> ADP + Thiamin diphosphate (R00617, EC 2.7.4.16). Catalysed by thiamine-monophosphate kinase: C0557_05075.

Thiamine salvage pathway, HMP/HET => TMP (module M00899, complete in this genome)
(1) 5-(2-Hydroxyethyl)-4-methylthiazole => 4-Methyl-5-(2-phosphooxyethyl)thiazole. ATP + 5-(2-Hydroxyethyl)-4-methylthiazole <=> ADP + 4-Methyl-5-(2-phosphooxyethyl)thiazole (R04448, EC 2.7.1.50). Catalysed by hydroxyethylthiazole kinase: C0557_16695.
(2) New starting compound: 4-Amino-5-hydroxymethyl-2-methylpyrimidine => 4-Amino-2-methyl-5-(phosphooxymethyl)pyrimidine. ATP + 4-Amino-5-hydroxymethyl-2-methylpyrimidine <=> ADP + 4-Amino-2-methyl-5-(phosphooxymethyl)pyrimidine (R03471, EC 2.7.1.49). Catalysed by hydroxymethylpyrimidine/phosphomethylpyrimidine kinase: thiD.
(3) 4-Amino-2-methyl-5-(phosphooxymethyl)pyrimidine => 4-Amino-5-hydroxymethyl-2-methylpyrimidine diphosphate. Reaction R04509 (thiD), as in step 7 of module M00127.
(4) 4-Amino-5-hydroxymethyl-2-methylpyrimidine diphosphate + 4-Methyl-5-(2-phosphooxyethyl)thiazole => Thiamin monophosphate. 4-Amino-5-hydroxymethyl-2-methylpyrimidine diphosphate + 4-Methyl-5-(2-phosphooxyethyl)thiazole <=> Diphosphate + Thiamin monophosphate (R03223, EC 2.5.1.3). Catalysed by thiamine-phosphate pyrophosphorylase: C0557_27665.

Further reactions
  Thiamin monophosphate => Thiamine. Thiamin monophosphate + H2O <=> Thiamine + Orthophosphate (R02135, EC 3.1.3.1, 3.1.3.100). Catalysed by alkaline phosphatase: C0557_04805; ribosome biogenesis GTPase / thiamine phosphate phosphatase: C0557_01060.
  Thiamin diphosphate => Thiamin monophosphate. Thiamin diphosphate + H2O <=> Thiamin monophosphate + Orthophosphate (R00615, EC 3.6.1.-). Catalysed by ribosome biogenesis GTPase / thiamine phosphate phosphatase: C0557_01060.
  Thiamin diphosphate => Thiamin triphosphate. Thiamin diphosphate + ADP <=> Thiamin triphosphate + AMP (R11319, EC 2.7.4.3). Catalysed by adenylate kinase: C0557_05465.
  Thiamine => Thiamin monophosphate. ATP + Thiamine <=> ADP + Thiamin monophosphate (R02134, EC 2.7.1.89). Catalysed by thiamine kinase: C0557_09295.
  D-Glyceraldehyde 3-phosphate + Pyruvate => 1-Deoxy-D-xylulose 5-phosphate. Pyruvate + D-Glyceraldehyde 3-phosphate <=> 1-Deoxy-D-xylulose 5-phosphate + CO2 (R05636, EC 2.2.1.7). Catalysed by 1-deoxy-D-xylulose-5-phosphate synthase: C0557_05090.
  [Enzyme]-cysteine + L-Cysteine => [Enzyme]-S-sulfanylcysteine. [Enzyme]-cysteine + L-Cysteine <=> [Enzyme]-S-sulfanylcysteine + L-Alanine (R07460, EC 2.8.1.7). Catalysed by cysteine desulfurase: nifS (C0557_11540), C0557_18770.

Modules complete in this genome
  Thiamine biosynthesis, prokaryotes, AIR (+ DXP/tyrosine) => TMP/TPP (M00127)
  Thiamine salvage pathway, HMP/HET => TMP (M00899)
